Pathway: Lipoic acid metabolism - Histophilus somni 2336
KEGG pathway hsm00785
Organism: Histophilus somni 2336 (Prokaryotes > Bacteria > other Gammaproteobacteria > Histophilus)
Projected from a reference pathway through KEGG orthologs, so not all of it need apply to this organism.
Class: Metabolism > Metabolism of cofactors and vitamins

## Pyruvate oxidation, pyruvate => acetyl-CoA (module M00307, complete in this genome)
(1) Pyruvate + Thiamin diphosphate => 2-(alpha-Hydroxyethyl)thiamine diphosphate. Pyruvate + Thiamin diphosphate <=> 2-(alpha-Hydroxyethyl)thiamine diphosphate + CO2 (R00014, EC 1.2.4.1). Catalysed by pyruvate dehydrogenase E1 component: HSM_1012.
(2) 2-(alpha-Hydroxyethyl)thiamine diphosphate + Enzyme N6-(lipoyl)lysine <=> [Dihydrolipoyllysine-residue acetyltransferase] S-acetyldihydrolipoyllysine + Thiamin diphosphate (R03270, EC 1.2.4.1). Catalysed by pyruvate dehydrogenase E1 component: HSM_1012.
(3) [Dihydrolipoyllysine-residue acetyltransferase] S-acetyldihydrolipoyllysine => Acetyl-CoA + Enzyme N6-(dihydrolipoyl)lysine. Acetyl-CoA + Enzyme N6-(dihydrolipoyl)lysine <=> CoA + [Dihydrolipoyllysine-residue acetyltransferase] S-acetyldihydrolipoyllysine (R02569, EC 2.3.1.12). Catalysed by pyruvate dehydrogenase E2 component (dihydrolipoyllysine-residue acetyltransferase): HSM_1013.
Alternative to steps 1-3: Pyruvate => Acetyl-CoA. Pyruvate + CoA + NAD+ <=> Acetyl-CoA + CO2 + NADH + H+ (R00209, EC 1.2.1.104). Catalysed by pyruvate dehydrogenase E1 component: HSM_1012; dihydrolipoyl dehydrogenase: HSM_1014; pyruvate dehydrogenase E2 component (dihydrolipoyllysine-residue acetyltransferase): HSM_1013.
(4) Enzyme N6-(dihydrolipoyl)lysine <=> Enzyme N6-(lipoyl)lysine. Enzyme N6-(dihydrolipoyl)lysine + NAD+ <=> Enzyme N6-(lipoyl)lysine + NADH + H+ (R07618, EC 1.8.1.4). Catalysed by dihydrolipoyl dehydrogenase: HSM_1014.

## Lipoic acid biosynthesis, plants and bacteria, octanoyl-ACP => dihydrolipoyl-E2/H (module M00881, complete in this genome)
(1) Octanoyl-[acp] => [Lipoyl-carrier protein E2]-N6-octanoyl-L-lysine. Octanoyl-[acp] + Lipoyl-carrier protein E2 <=> [Lipoyl-carrier protein E2]-N6-octanoyl-L-lysine + Acyl-carrier protein (R12427, EC 2.3.1.181). Catalysed by lipoyl(octanoyl) transferase: HSM_0187.
(2) [Lipoyl-carrier protein E2]-N6-octanoyl-L-lysine => Enzyme N6-(dihydrolipoyl)lysine. [Lipoyl-carrier protein E2]-N6-octanoyl-L-lysine + [Fe-S] cluster scaffold protein carrying a [4Fe-4S]2+ cluster + 2 S-Adenosyl-L-methionine + 2 Reduced [2Fe-2S] ferredoxin + 8 H+ <=> Enzyme N6-(dihydrolipoyl)lysine + [Fe-S] cluster scaffold protein + 2 Hydrogen sulfide + 4 Fe2+ + 2 L-Methionine + 2 5'-Deoxyadenosine + 2 Oxidized [2Fe-2S] ferredoxin (R12423, EC 2.8.1.8). Catalysed by lipoyl synthase: HSM_0186.
(3) From the substrate of step 1: Octanoyl-[acp] => [Glycine cleavage system H]-N6-octanoyl-L-lysine. Octanoyl-[acp] + Glycine cleavage system H <=> [Glycine cleavage system H]-N6-octanoyl-L-lysine + Acyl-carrier protein (R12428, EC 2.3.1.181). Catalysed by lipoyl(octanoyl) transferase: HSM_0187.
(4) [Glycine cleavage system H]-N6-octanoyl-L-lysine => Dihydrolipoylprotein. [Glycine cleavage system H]-N6-octanoyl-L-lysine + [Fe-S] cluster scaffold protein carrying a [4Fe-4S]2+ cluster + 2 S-Adenosyl-L-methionine + 2 Reduced [2Fe-2S] ferredoxin + 8 H+ <=> Dihydrolipoylprotein + [Fe-S] cluster scaffold protein + 2 Hydrogen sulfide + 4 Fe2+ + 2 L-Methionine + 2 5'-Deoxyadenosine + 2 Oxidized [2Fe-2S] ferredoxin (R12424, EC 2.8.1.8). Catalysed by lipoyl synthase: HSM_0186.

## Further reactions
Dihydrolipoylprotein <=> Lipoylprotein. Dihydrolipoylprotein + NAD+ <=> Lipoylprotein + NADH + H+ (R03815, EC 1.8.1.4). Catalysed by dihydrolipoyl dehydrogenase: HSM_1014.
2-Oxoglutarate + Thiamin diphosphate => 3-Carboxy-1-hydroxypropyl-ThPP. 2-Oxoglutarate + Thiamin diphosphate <=> 3-Carboxy-1-hydroxypropyl-ThPP + CO2 (R00621, EC 1.2.4.2). Catalysed by 2-oxoglutarate dehydrogenase E1 component: HSM_1434.
3-Carboxy-1-hydroxypropyl-ThPP + Enzyme N6-(lipoyl)lysine <=> [Dihydrolipoyllysine-residue succinyltransferase] S-succinyldihydrolipoyllysine + Thiamin diphosphate (R03316, EC 1.2.4.2). Catalysed by 2-oxoglutarate dehydrogenase E1 component: HSM_1434.
[Dihydrolipoyllysine-residue succinyltransferase] S-glutaryldihydrolipoyllysine => Enzyme N6-(dihydrolipoyl)lysine + Glutaryl-CoA. Glutaryl-CoA + Enzyme N6-(dihydrolipoyl)lysine <=> CoA + [Dihydrolipoyllysine-residue succinyltransferase] S-glutaryldihydrolipoyllysine (R02571, EC 2.3.1.61). Catalysed by 2-oxoglutarate dehydrogenase E2 component (dihydrolipoamide succinyltransferase): HSM_1433.
[Dihydrolipoyllysine-residue succinyltransferase] S-succinyldihydrolipoyllysine => Succinyl-CoA + Enzyme N6-(dihydrolipoyl)lysine. Succinyl-CoA + Enzyme N6-(dihydrolipoyl)lysine <=> CoA + [Dihydrolipoyllysine-residue succinyltransferase] S-succinyldihydrolipoyllysine (R02570, EC 2.3.1.61). Catalysed by 2-oxoglutarate dehydrogenase E2 component (dihydrolipoamide succinyltransferase): HSM_1433.

## Modules complete in this genome
Pyruvate oxidation, pyruvate => acetyl-CoA (M00307)
Lipoic acid biosynthesis, plants and bacteria, octanoyl-ACP => dihydrolipoyl-E2/H (M00881)
